Acetoin degradation in Streptomyces uncialis

Class: Ketone degradation. Proteins placed by automatic annotation (unreviewed entries).

Other members. Genes: AB852_28055 (A0A1Q4V2M9)
